Organism: Rubrobacter marinus. Proteins placed by automatic annotation (unreviewed entries).

Sub-pathway: UDP from UMP (UMPK route)
Step 1 of 1: UMP kinase (EC 2.7.4.22). Genes: pyrH (GBA65_10830, A0A6G8Q2S9)
  UMP + ATP = UDP + ADP [RHEA:24400]

Sub-pathway: CTP from UDP
Step 2 of 2: CTP synthase (glutamine hydrolyzing) (EC 6.3.4.2). Genes: pyrG (GBA65_10580, A0A6G8PXD8)
  UTP + L-glutamine + ATP + H2O = CTP + L-glutamate + ADP + phosphate + 2 H(+) [RHEA:26426]
  L-glutamine + H2O = L-glutamate + NH4(+) [RHEA:15889]
  UTP + NH4(+) + ATP = CTP + ADP + phosphate + 2 H(+) [RHEA:16597]

Pathway: CTP biosynthesis via de novo pathway (pyrimidine metabolism) in Rubrobacter marinus.
